Cell cycle organisation > cell cycle control > regulation > transcription factor (DEL)
Arabidopsis thaliana, MapMan bin assignment (PLAZA 5.0)

Identifier: 13.1.2.3
Parent bin: Cell cycle organisation > cell cycle control > regulation

Genes assigned to this bin (3):
- DEL3 (DP-E2F-like protein 3)
- DEL2 (DP-E2F-like 2)
- DEL1 (DP-E2F-like 1)
